Protoheme biosynthesis in Paraburkholderia silviterrae

Class: Porphyrin-containing compound metabolism. Proteins placed by automatic annotation (unreviewed entries).

Sub-pathway: protoheme from protoporphyrin-IX
Step 1 of 1: protoporphyrin ferrochelatase (EC 4.98.1.1); coproporphyrin ferrochelatase (EC 4.99.1.9). Genes: hemH (EYW47_18630, A0A4R5M8B6)
  heme b + 2 H(+) = protoporphyrin IX + Fe(2+) [RHEA:22584]
  Fe-coproporphyrin III + 2 H(+) = coproporphyrin III + Fe(2+) [RHEA:49572]

Not placed at a step:
Other members. Genes: EYW47_24790 (A0A4R5M4T9)
